Organism: Amborella trichopoda
Source: MapMan bin assignment (PLAZA 5.0)

Genes assigned to this bin (1):
- ATR1125G015

MapMan bin: Vesicle trafficking > post-Golgi trafficking > clathrin coated vesicle (CCV) machinery > AP-3 cargo adaptor complex > large subunit delta (AP3D)
Identifier: 22.3.1.4.1
Parent bin: Vesicle trafficking > post-Golgi trafficking > clathrin coated vesicle (CCV) machinery > AP-3 cargo adaptor complex
